Acetyl-CoA biosynthesis in Corynebacterium kroppenstedtii DSM 44385

Class: Metabolic intermediate biosynthesis. Proteins placed by automatic annotation (unreviewed entries).

Sub-pathway: acetyl-CoA from acetate
Step 1 of 2: acetate kinase (EC 2.7.2.1). Genes: ack (ckrop_1686, C4LKQ5)
  acetate + ATP = acetyl phosphate + ADP [RHEA:11352]
